Pathway: Starch and sucrose metabolism - Leptotrichia buccalis
KEGG pathway lba00500
Organism: Leptotrichia buccalis (Prokaryotes > Bacteria > Fusobacteriota > Leptotrichia)
Derived from the reference map by orthology, which does not show that the pathway is active here.
Class: Metabolism > Carbohydrate metabolism

## Glycogen biosynthesis, glucose-1P => glycogen/starch (module M00854, complete in this genome)
1. D-Glucose 1-phosphate => UDP-glucose. UTP + D-Glucose 1-phosphate <=> Diphosphate + UDP-glucose (R00289, EC 2.7.7.9). Catalysed by UTP--glucose-1-phosphate uridylyltransferase: Lebu_1186.
2. UDP-glucose => Amylose. Reaction R00292. No gene is listed for this step.
3. From the substrate of step 1: D-Glucose 1-phosphate => ADP-glucose. ATP + D-Glucose 1-phosphate <=> Diphosphate + ADP-glucose (R00948, EC 2.7.7.27). Catalysed by glucose-1-phosphate adenylyltransferase: Lebu_2034.
4. ADP-glucose => Amylose. ADP-glucose + Amylose <=> ADP + Amylose (R02421, EC 2.4.1.21). Catalysed by starch synthase: Lebu_2033.
5. Amylose <=> Starch (R02110, EC 2.4.1.18). Catalysed by 1,4-alpha-glucan branching enzyme: Lebu_0385.

## Glycogen degradation, glycogen => glucose-6P (module M00855, partly present)
1. Starch => D-Glucose 1-phosphate. Starch + Orthophosphate <=> Amylose + D-Glucose 1-phosphate (R02111, EC 2.4.1.1). Catalysed by glycogen phosphorylase: Lebu_1900, Lebu_0549; 4-alpha-glucanotransferase: Lebu_1529.
2. D-Glucose 1-phosphate <=> D-Glucose 6-phosphate (R08639, EC 5.4.2.2). Catalysed by phosphoglucomutase: Lebu_2089.

## Further reactions
D-Glucose => D-Glucose 6-phosphate. ATP + D-Glucose <=> ADP + D-Glucose 6-phosphate (R00299, EC 2.7.1.2). Catalysed by glucokinase: Lebu_1037.
D-Glucose 6-phosphate <=> D-Fructose 6-phosphate (R00771, EC 5.3.1.9). Catalysed by glucose-6-phosphate isomerase: Lebu_2138.
alpha,alpha'-Trehalose 6-phosphate => D-Glucose + D-Glucose 6-phosphate. H2O + alpha,alpha'-Trehalose 6-phosphate <=> D-Glucose + D-Glucose 6-phosphate (R00837, EC 3.2.1.122, 3.2.1.93). Catalysed by trehalose-6-phosphate hydrolase: Lebu_1326; maltose-6'-phosphate glucosidase: Lebu_1525.
alpha,alpha-Trehalose => alpha,alpha'-Trehalose 6-phosphate. alpha,alpha-Trehalose + Protein N(pi)-phospho-L-histidine <=> alpha,alpha'-Trehalose 6-phosphate + Protein histidine (R02780, EC 2.7.1.201). Catalysed by sugar PTS system EIIA component: Lebu_1372.
Cellobiose => 6-Phospho-beta-D-glucosyl-(1,4)-D-glucose. Protein N(pi)-phospho-L-histidine + Cellobiose <=> Protein histidine + 6-Phospho-beta-D-glucosyl-(1,4)-D-glucose (R11172, EC 2.7.1.205). Catalysed by cellobiose PTS system EIIA component: Lebu_0836; cellobiose PTS system EIIB component: Lebu_0834; cellobiose PTS system EIIC component: Lebu_0833.
6-Phospho-beta-D-glucosyl-(1,4)-D-glucose => D-Glucose 6-phosphate + D-Glucose. 6-Phospho-beta-D-glucosyl-(1,4)-D-glucose + H2O <=> D-Glucose + D-Glucose 6-phosphate (R00839, EC 3.2.1.86). Catalysed by 6-phospho-beta-glucosidase: Lebu_2237, Lebu_0182.
Starch <=> Dextrin + Maltose (R02112, EC 3.2.1.1, 3.2.1.133). Catalysed by alpha-amylase: Lebu_2051; cyclomaltodextrinase / maltogenic alpha-amylase / neopullulanase: Lebu_1392, Lebu_2140.
Maltose => Maltose 6'-phosphate. Protein N(pi)-phospho-L-histidine + Maltose <=> Protein histidine + Maltose 6'-phosphate (R04111, EC 2.7.1.208). Catalysed by alpha-glucoside PTS system EIICB component: Lebu_1527; sugar PTS system EIIA component: Lebu_1372.
Maltose 6'-phosphate => D-Glucose + D-Glucose 6-phosphate. H2O + Maltose 6'-phosphate <=> D-Glucose + D-Glucose 6-phosphate (R00838, EC 3.2.1.122). Catalysed by maltose-6'-phosphate glucosidase: Lebu_1525.
Maltose 6'-phosphate => Maltose. Maltose 6'-phosphate + H2O <=> Maltose + Orthophosphate (R10486, EC 3.1.3.90). Catalysed by maltose 6'-phosphate phosphatase: Lebu_1528.
Maltose => D-Glucose + Amylose. Amylose + n D-Glucose <=> n Maltose (R05196, EC 2.4.1.25). Catalysed by 4-alpha-glucanotransferase: Lebu_1529.
Cyclomaltodextrin => Maltodextrin. Cyclomaltodextrin + H2O <=> Maltodextrin (R03122, EC 3.2.1.54). Catalysed by cyclomaltodextrinase / maltogenic alpha-amylase / neopullulanase: Lebu_1392, Lebu_2140.
Maltodextrin => Maltose. Maltodextrin + H2O <=> Maltose (R11262, EC 3.2.1.1, 3.2.1.133). Catalysed by alpha-amylase: Lebu_2051; cyclomaltodextrinase / maltogenic alpha-amylase / neopullulanase: Lebu_1392, Lebu_2140.
Sucrose => D-Glucose + D-Fructose. Sucrose + H2O <=> D-Fructose + D-Glucose (R00801, EC 3.2.1.26). Catalysed by beta-fructofuranosidase: Lebu_1907, Lebu_0668.
D-Fructose => D-Fructose 6-phosphate. ATP + D-Fructose <=> ADP + D-Fructose 6-phosphate (R00760, EC 2.7.1.4). Catalysed by fructokinase: Lebu_0629.
Sucrose => Sucrose 6-phosphate. Sucrose + Protein N(pi)-phospho-L-histidine <=> Sucrose 6-phosphate + Protein histidine (R00811, EC 2.7.1.211). Catalysed by sucrose PTS system EIIBCA or EIIBC component: Lebu_1491, Lebu_1906.
Sucrose 6-phosphate => D-Fructose + D-Glucose 6-phosphate. Sucrose 6-phosphate + H2O <=> D-Fructose + D-Glucose 6-phosphate (R03921, EC 3.2.1.26). Catalysed by beta-fructofuranosidase: Lebu_1907, Lebu_0668.

## Modules complete in this genome
Glycogen biosynthesis, glucose-1P => glycogen/starch (M00854)
